# Peptidoglycan biosynthesis - Musicola paradisiaca
KEGG pathway dda00550
Organism: Musicola paradisiaca (Prokaryotes > Bacteria > Enterobacteria > Musicola)
Projected from a reference pathway through KEGG orthologs, so not all of it need apply to this organism.
Class: Metabolism > Glycan biosynthesis and metabolism

Reactions:
* UDP-N-acetyl-alpha-D-glucosamine => UDP-N-acetyl-3-(1-carboxyvinyl)-D-glucosamine. Phosphoenolpyruvate + UDP-N-acetyl-alpha-D-glucosamine <=> UDP-N-acetyl-3-(1-carboxyvinyl)-D-glucosamine + Orthophosphate (R00660, EC 2.5.1.7). Catalysed by UDP-N-acetylglucosamine 1-carboxyvinyltransferase: Dd703_3644.
* UDP-N-acetyl-3-(1-carboxyvinyl)-D-glucosamine => UDP-N-acetylmuramate. UDP-N-acetylmuramate + NAD+ <=> UDP-N-acetyl-3-(1-carboxyvinyl)-D-glucosamine + NADH + H+ (R03191, EC 1.3.1.98). Catalysed by UDP-N-acetylmuramate dehydrogenase: Dd703_3741.
* UDP-N-acetylmuramate => UDP-N-acetylmuramoyl-L-alanine. ATP + UDP-N-acetylmuramate + L-Alanine <=> ADP + Orthophosphate + UDP-N-acetylmuramoyl-L-alanine (R03193, EC 6.3.2.8). Catalysed by UDP-N-acetylmuramate--alanine ligase: Dd703_0649.
* UDP-N-acetylmuramoyl-L-alanine => UDP-N-acetylmuramoyl-L-alanyl-D-glutamate. ATP + UDP-N-acetylmuramoyl-L-alanine + D-Glutamate <=> ADP + Orthophosphate + UDP-N-acetylmuramoyl-L-alanyl-D-glutamate (R02783, EC 6.3.2.9). Catalysed by UDP-N-acetylmuramoylalanine--D-glutamate ligase: Dd703_0646.
* UDP-N-acetylmuramoyl-L-alanyl-gamma-D-glutamyl-L-lysine + D-Alanyl-D-alanine => UDPMurNAc(oyl-L-Ala-D-gamma-Glu-L-Lys-D-Ala-D-Ala). ATP + UDP-N-acetylmuramoyl-L-alanyl-gamma-D-glutamyl-L-lysine + D-Alanyl-D-alanine <=> ADP + Orthophosphate + UDPMurNAc(oyl-L-Ala-D-gamma-Glu-L-Lys-D-Ala-D-Ala) (R04573, EC 6.3.2.10). Catalysed by UDP-N-acetylmuramoyl-tripeptide--D-alanyl-D-alanine ligase: Dd703_0644.
* UDPMurNAc(oyl-L-Ala-D-gamma-Glu-L-Lys-D-Ala-D-Ala) + di-trans,poly-cis-Undecaprenyl phosphate => MurAc(oyl-L-Ala-D-gamma-Glu-L-Lys-D-Ala-D-Ala)-diphospho-undecaprenol. UDPMurNAc(oyl-L-Ala-D-gamma-Glu-L-Lys-D-Ala-D-Ala) + di-trans,poly-cis-Undecaprenyl phosphate <=> UMP + MurAc(oyl-L-Ala-D-gamma-Glu-L-Lys-D-Ala-D-Ala)-diphospho-undecaprenol (R05629, EC 2.7.8.13). Catalysed by phospho-N-acetylmuramoyl-pentapeptide-transferase: Dd703_0645.
* MurAc(oyl-L-Ala-D-gamma-Glu-L-Lys-D-Ala-D-Ala)-diphospho-undecaprenol => Undecaprenyl-diphospho-N-acetylmuramoyl-(N-acetylglucosamine)-L-alanyl-gamma-D-glutamyl-L-lysyl-D-alanyl-D-alanine. MurAc(oyl-L-Ala-D-gamma-Glu-L-Lys-D-Ala-D-Ala)-diphospho-undecaprenol + UDP-N-acetyl-alpha-D-glucosamine <=> Undecaprenyl-diphospho-N-acetylmuramoyl-(N-acetylglucosamine)-L-alanyl-gamma-D-glutamyl-L-lysyl-D-alanyl-D-alanine + UDP (R05662, EC 2.4.1.227). Catalysed by UDP-N-acetylglucosamine--N-acetylmuramyl-(pentapeptide) pyrophosphoryl-undecaprenol N-acetylglucosamine transferase: Dd703_0648.
* UDP-N-acetylmuramoyl-L-alanyl-D-glutamate => UDP-N-acetylmuramoyl-L-alanyl-gamma-D-glutamyl-meso-2,6-diaminopimelate. ATP + UDP-N-acetylmuramoyl-L-alanyl-D-glutamate + meso-2,6-Diaminoheptanedioate <=> ADP + Orthophosphate + UDP-N-acetylmuramoyl-L-alanyl-gamma-D-glutamyl-meso-2,6-diaminopimelate (R02788, EC 6.3.2.13). Catalysed by UDP-N-acetylmuramoyl-L-alanyl-D-glutamate--2,6-diaminopimelate ligase: Dd703_0643.
* UDP-N-acetylmuramoyl-L-alanyl-gamma-D-glutamyl-meso-2,6-diaminopimelate + D-Alanyl-D-alanine => UDP-N-acetylmuramoyl-L-alanyl-D-glutamyl-6-carboxy-L-lysyl-D-alanyl-D-alanine. ATP + UDP-N-acetylmuramoyl-L-alanyl-gamma-D-glutamyl-meso-2,6-diaminopimelate + D-Alanyl-D-alanine <=> ADP + Orthophosphate + UDP-N-acetylmuramoyl-L-alanyl-D-glutamyl-6-carboxy-L-lysyl-D-alanyl-D-alanine (R04617, EC 6.3.2.10). Catalysed by UDP-N-acetylmuramoyl-tripeptide--D-alanyl-D-alanine ligase: Dd703_0644.
* UDP-N-acetylmuramoyl-L-alanyl-D-glutamyl-6-carboxy-L-lysyl-D-alanyl-D-alanine + di-trans,poly-cis-Undecaprenyl phosphate => Undecaprenyl-diphospho-N-acetylmuramoyl-L-alanyl-D-glutamyl-meso-2,6-diaminopimeloyl-D-alanyl-D-alanine. UDP-N-acetylmuramoyl-L-alanyl-D-glutamyl-6-carboxy-L-lysyl-D-alanyl-D-alanine + di-trans,poly-cis-Undecaprenyl phosphate <=> UMP + Undecaprenyl-diphospho-N-acetylmuramoyl-L-alanyl-D-glutamyl-meso-2,6-diaminopimeloyl-D-alanyl-D-alanine (R05630, EC 2.7.8.13). Catalysed by phospho-N-acetylmuramoyl-pentapeptide-transferase: Dd703_0645.
* Undecaprenyl-diphospho-N-acetylmuramoyl-L-alanyl-D-glutamyl-meso-2,6-diaminopimeloyl-D-alanyl-D-alanine => Undecaprenyl-diphospho-N-acetylmuramoyl-(N-acetylglucosamine)-L-alanyl-D-glutamyl-meso-2,6-diaminopimeloyl-D-alanyl-D-alanine. Undecaprenyl-diphospho-N-acetylmuramoyl-L-alanyl-D-glutamyl-meso-2,6-diaminopimeloyl-D-alanyl-D-alanine + UDP-N-acetyl-alpha-D-glucosamine <=> Undecaprenyl-diphospho-N-acetylmuramoyl-(N-acetylglucosamine)-L-alanyl-D-glutamyl-meso-2,6-diaminopimeloyl-D-alanyl-D-alanine + UDP (R05032, EC 2.4.1.227). Catalysed by UDP-N-acetylglucosamine--N-acetylmuramyl-(pentapeptide) pyrophosphoryl-undecaprenol N-acetylglucosamine transferase: Dd703_0648.
* UDP-N-acetyl-3-(1-carboxyvinyl)-D-glucosamine => UDP-N-acetylmuramate. UDP-N-acetylmuramate + NADP+ <=> UDP-N-acetyl-3-(1-carboxyvinyl)-D-glucosamine + NADPH + H+ (R03192, EC 1.3.1.98). Catalysed by UDP-N-acetylmuramate dehydrogenase: Dd703_3741.
* D-Alanine <=> D-Alanyl-D-alanine. ATP + 2 D-Alanine <=> ADP + Orthophosphate + D-Alanyl-D-alanine (R01150, EC 6.3.2.4). Catalysed by D-alanine-D-alanine ligase: Dd703_3243.
* trans,trans-Farnesyl diphosphate => di-trans,poly-cis-Undecaprenyl diphosphate. trans,trans-Farnesyl diphosphate + 8 Isopentenyl diphosphate <=> di-trans,poly-cis-Undecaprenyl diphosphate + 8 Diphosphate (R06447, EC 2.5.1.31). Catalysed by undecaprenyl diphosphate synthase: Dd703_2975.
* di-trans,poly-cis-Undecaprenyl diphosphate => di-trans,poly-cis-Undecaprenyl phosphate. di-trans,poly-cis-Undecaprenyl diphosphate + H2O <=> di-trans,poly-cis-Undecaprenyl phosphate + Orthophosphate (R05627, EC 3.6.1.27). Catalysed by undecaprenyl-diphosphatase: Dd703_0829.

Other genes on the map:
* Dd703_3629: monofunctional biosynthetic peptidoglycan transglycosylase [K03814; EC 2.4.99.28]
* Dd703_0332: penicillin-binding protein, 1A family [K05366; EC 2.4.99.28, 3.4.16.4]
* Dd703_2815: penicillin-binding protein 1B [K05365; EC 2.4.99.28, 3.4.16.4]
* Dd703_0647: cell division protein FtsW [K03588; EC 2.4.99.28]
* Dd703_1091: rod shape-determining protein RodA [K05837; EC 2.4.99.28]
* Dd703_1092: penicillin-binding protein 2 [K05515; EC 3.4.16.4]
* Dd703_0642: Peptidoglycan glycosyltransferase [K03587; EC 3.4.16.4]
* Dd703_1089: Beta-lactamase [K07258; EC 3.4.16.4]
* Dd703_2295: Beta-lactamase [K07258; EC 3.4.16.4]
* Dd703_3356: D-alanyl-D-alanine carboxypeptidase/D-alanyl-D-alanine-endopeptidase [K07259; EC 3.4.16.4, 3.4.21.-]
